Nucleocytoplasmic transport - Zonotrichia leucophrys gambelii (white-crowned sparrow)
KEGG pathway zle03013
Organism: Zonotrichia leucophrys gambelii (white-crowned sparrow) (Eukaryotes > Animals > Birds > Passeriformes)
The steps and any description are KEGG's general ones. This genome's genes are matched to them by orthology.
Only part of this genome's gene assignments is listed here.
Class: Genetic Information Processing > Translation

The exchange of molecules between the nucleus and cytoplasm is mediated through nuclear pore complexes (NPCs) embedded in the nuclear envelope. The NPC is composed of highly conserved, distinct structural modules: the inner pore ring, the cytoplasmic and nuclear rings as well as the cytoplasmic filaments and the nuclear basket. Nuclear transport receptors (e.g. importins and exportins) mediate translocation of cargos through the NPC. Cargo proteins harbouring a nuclear export signal (NES) bind to exportins and Ran-GTP to form an export complex in the nucleoplasm. Nuclear export of bulk mRNA is provided by the non-karyopherin transport proteins TAP-p15 in a Ran-GTP-independent manner. Several EJC factors are known to function in mRNA export.

Genes:
- EEF1A1 (135445243): elongation factor 1-alpha [K03231]
- EEF1A2 (135456091): elongation factor 1-alpha [K03231]
- SENP2 (135451450): sentrin-specific protease 2 (axin associating molecule) [K03345; EC 3.4.22.68]
- NMD3 (135451622): 60S ribosomal export protein NMD3 [K07562]
- RAN (135454608): GTP-binding nuclear protein Ran [K07936]
- TPR (135450819): nucleoprotein TPR [K09291]
- UBE2I (135454129): ubiquitin-conjugating enzyme E2 I [K10577]
- SUMO1 (135450080): small ubiquitin-related modifier [K12160]
- 135451439: small ubiquitin-related modifier [K12160]
- SUMO2 (135455572): small ubiquitin-related modifier [K12160]
- RGPD4 (135446227): E3 SUMO-protein ligase RanBP2 [K12172; EC 2.3.2.-]
- RBM8A (135457721): RNA-binding protein 8A [K12876]
- MAGOH (135450843): protein mago nashi [K12877]
- THOC1 (135444377): THO complex subunit 1 [K12878]
- THOC2 (135448000): THO complex subunit 2 [K12879]
- THOC3 (135453624): THO complex subunit 3 [K12880]
- ALYREF (135455441): THO complex subunit 4 [K12881]
- NCBP1 (135460006): nuclear cap-binding protein subunit 1 [K12882]
- 135447945: nuclear cap-binding protein subunit 2 [K12883]
- NCBP2 (135451890): nuclear cap-binding protein subunit 2 [K12883]
- EIF4A3 (135445986): ATP-dependent RNA helicase [K13025; EC 5.6.2.7]
- PNN (135448497): pinin [K13114]
- SNUPN (135452372): snurportin-1 [K13151]
- SRRM1 (135457068): serine/arginine repetitive matrix protein 1 [K13171]
- THOC5 (135454534): THO complex subunit 5 [K13174]
- THOC6 (135460563): THO complex subunit 6 [K13175]
- THOC7 (135453094): THO complex subunit 7 [K13176]
- SEC13 (135453447): protein transport protein SEC13 [K14004]
- NXT2 (135447984): NTF2-related export protein 1/2 [K14285]
- XPOT (135442259): exportin-T [K14288]
- XPO5 (135445735): exportin-5 isoform X1 [K14289]
- XPO1 (135446174): exportin-1 [K14290]
- PHAX (135459832): phosphorylated adapter RNA export protein [K14291]
- KPNB1 (135458504): importin subunit beta-1 [K14293]
- PYM1 (135459091): partner of Y14 and mago [K14294]
- NUP50 (135460031): nuclear pore complex protein Nup50 [K14295]
- NUP153 (135444088): nuclear pore complex protein Nup153 [K14296]
- NUP98 (135443861): nuclear pore complex protein Nup98-Nup96 isoform X1 [K14297]
- RAE1 (135456380): mRNA export factor RAE1 [K14298]
- NUP133 (135445682): nuclear pore complex protein Nup133 [K14300]
- NUP107 (135442280): nuclear pore complex protein Nup107 isoform X1 [K14301]
- NUP37 (135460347): nucleoporin Nup37 [K14302]
- NUP160 (135448856): nuclear pore complex protein Nup160 [K14303]
- NUP85 (135455266): nuclear pore complex protein Nup85 [K14304]
- NUP43 (135444869): nucleoporin Nup43 [K14305]
- 135447900: nuclear pore glycoprotein p62-like [K14306]
- NUP58 (135449784): nucleoporin p58/p45 [K14307]
- NUP54 (135446883): nuclear pore complex protein Nup54 [K14308]
- NUP93 (135452852): nuclear pore complex protein Nup93 [K14309]
- NUP205 (135442387): nuclear pore complex protein Nup205 isoform X1 [K14310]
- NUP188 (135454842): nuclear pore complex protein Nup188 [K14311]
- NUP155 (135459925): nuclear pore complex protein Nup155 [K14312]
- NUP35 (135450569): nuclear pore complex protein Nup53 [K14313]
- NUP210 (135453278): nuclear pore complex protein Nup210 [K14314]
- NDC1 (135450910): nucleoporin NDC1 [K14315]
- POM121 (135455985): nuclear pore complex protein Nup121 [K14316]
- NUP214 (135454968): nuclear pore complex protein Nup214 [K14317]
- NUP88 (135455884): nuclear pore complex protein Nup88 [K14318]
- RANGAP1 (135442483): Ran GTPase-activating protein 1 [K14319]
- AAAS (135459074): aladin [K14320]
- CASC3 (135458466): protein CASC3 [K14323]
- SAP18 (135449974): histone deacetylase complex subunit SAP18 [K14324]
- RNPS1 (135453988): RNA-binding protein with serine-rich domain 1 [K14325]
- UPF1 (135458741): regulator of nonsense transcripts 1 [K14326; EC 5.6.2.5, 5.6.2.3]
- UPF2 (135442802): regulator of nonsense transcripts 2 [K14327]
- UPF3A (135446175): regulator of nonsense transcripts 3 [K14328]
- UPF3B (135447561): regulator of nonsense transcripts 3 [K14328]
- KPNA5 (135445462): importin subunit alpha-6 isoform X1 [K15042]
- KPNA6 (135457059): importin subunit alpha-7 [K15042]
- KPNA7 (135454259): importin subunit alpha-8 [K15043]
- KPNA2 (135455218): importin subunit alpha-1 isoform X1 [K15043]
- TNPO3 (135442867): transportin-3 [K15436]
- CSE1L (135456171): exportin-2 [K18423]
- XPO7 (135456987): exportin-7 [K18460]
- 135456553: ATP-dependent RNA helicase DDX19/DBP5 [K18655; EC 5.6.2.7]
- 135452420: nucleoporin GLE1 [K18723]
- GLE1 (135455110): nucleoporin GLE1 [K18723]
- TNPO2 (135441551): transportin-2 [K18727]
- TNPO1 (135459407): transportin-1 [K18752]
- 135460380: transportin-1 [K18752]
- IPO5 (135447491): importin-5 [K20222]
- IPO7 (135448817): importin-7 [K20223]
- IPO9 (135458017): importin-9 [K20224]
- TMEM33 (135446497): transmembrane protein 33 [K20724]
- KPNA3 (135448776): importin subunit alpha-4/3 [K23583]
- KPNA4 (135451623): importin subunit alpha-4/3 [K23583]
- KPNA1 (135452720): importin subunit alpha-5 [K23940]
- IPO11 (135459578): importin-11 [K25201]
- XPO4 (135450001): exportin-4 [K25203]
- XPO6 (135453919): exportin-6 [K25204]
